Thiamine metabolism - Gloeophyllum trabeum
KEGG pathway gtr00730
Organism: Gloeophyllum trabeum (Eukaryotes > Fungi > Basidiomycetes > Agaricomycetes)
Projected from a reference pathway through KEGG orthologs, so not all of it need apply to this organism.
Class: Metabolism > Metabolism of cofactors and vitamins

Thiamine biosynthesis, pyridoxal-5P => TMP/thiamine/TPP (module M00898, complete in this genome)
1. Glycine + NAD+ => ADP-5-ethyl-4-methylthiazole-2-carboxylate. NAD+ + Glycine + [Protein]-L-cysteine <=> ADP-5-ethyl-4-methylthiazole-2-carboxylate + Nicotinamide + [Protein]-dehydroalanine + 3 H2O (R10685, EC 2.4.2.60). Catalysed by cysteine-dependent adenosine diphosphate thiazole synthase: GLOTRDRAFT_77212.
2. ADP-5-ethyl-4-methylthiazole-2-carboxylate => 2-(2-Carboxy-4-methylthiazol-5-yl)ethyl phosphate. Reaction R10711. No gene is listed for this step.
3. New starting compound: Pyridoxal phosphate => 4-Amino-2-methyl-5-(phosphooxymethyl)pyrimidine. Pyridoxal phosphate + L-Histidine <=> 4-Amino-2-methyl-5-(phosphooxymethyl)pyrimidine (R10686). Catalysed by pyrimidine precursor biosynthesis enzyme: GLOTRDRAFT_107121.
4. 4-Amino-2-methyl-5-(phosphooxymethyl)pyrimidine => 4-Amino-5-hydroxymethyl-2-methylpyrimidine diphosphate. ATP + 4-Amino-2-methyl-5-(phosphooxymethyl)pyrimidine <=> ADP + 4-Amino-5-hydroxymethyl-2-methylpyrimidine diphosphate (R04509, EC 2.7.4.7). Catalysed by hydroxymethylpyrimidine/phosphomethylpyrimidine kinase / thiaminase: GLOTRDRAFT_82113.
5. 4-Amino-5-hydroxymethyl-2-methylpyrimidine diphosphate + 2-(2-Carboxy-4-methylthiazol-5-yl)ethyl phosphate => Thiamin monophosphate. 4-Amino-5-hydroxymethyl-2-methylpyrimidine diphosphate + 2-(2-Carboxy-4-methylthiazol-5-yl)ethyl phosphate <=> Thiamin monophosphate + Diphosphate + CO2 (R10712, EC 2.5.1.3). Catalysed by thiamine-phosphate diphosphorylase / hydroxyethylthiazole kinase: GLOTRDRAFT_115373.
6. Thiamin monophosphate => Thiamine. Thiamin monophosphate + H2O <=> Thiamine + Orthophosphate (R02135, EC 3.1.3.2). Catalysed by acid phosphatase: GLOTRDRAFT_106958, GLOTRDRAFT_77615, GLOTRDRAFT_79745; low molecular weight phosphotyrosine protein phosphatase: GLOTRDRAFT_32729.
7. Thiamine => Thiamin diphosphate. ATP + Thiamine <=> AMP + Thiamin diphosphate (R00619, EC 2.7.6.2). Catalysed by thiamine pyrophosphokinase: GLOTRDRAFT_81232.

Further reactions
5-(2-Hydroxyethyl)-4-methylthiazole => 4-Methyl-5-(2-phosphooxyethyl)thiazole. ATP + 5-(2-Hydroxyethyl)-4-methylthiazole <=> ADP + 4-Methyl-5-(2-phosphooxyethyl)thiazole (R04448, EC 2.7.1.50). Catalysed by thiamine-phosphate diphosphorylase / hydroxyethylthiazole kinase: GLOTRDRAFT_115373.
4-Amino-5-hydroxymethyl-2-methylpyrimidine => 4-Amino-2-methyl-5-(phosphooxymethyl)pyrimidine. ATP + 4-Amino-5-hydroxymethyl-2-methylpyrimidine <=> ADP + 4-Amino-2-methyl-5-(phosphooxymethyl)pyrimidine (R03471, EC 2.7.1.49). Catalysed by hydroxymethylpyrimidine/phosphomethylpyrimidine kinase / thiaminase: GLOTRDRAFT_82113.
4-Amino-5-hydroxymethyl-2-methylpyrimidine diphosphate + 4-Methyl-5-(2-phosphooxyethyl)thiazole => Thiamin monophosphate. 4-Amino-5-hydroxymethyl-2-methylpyrimidine diphosphate + 4-Methyl-5-(2-phosphooxyethyl)thiazole <=> Diphosphate + Thiamin monophosphate (R03223, EC 2.5.1.3). Catalysed by thiamine-phosphate diphosphorylase / hydroxyethylthiazole kinase: GLOTRDRAFT_115373.
Thiamin diphosphate => Thiamin triphosphate. Thiamin diphosphate + ADP <=> Thiamin triphosphate + AMP (R11319, EC 2.7.4.3). Catalysed by adenylate kinase: GLOTRDRAFT_115003.
Thiamine => 4-Amino-5-hydroxymethyl-2-methylpyrimidine + 5-(2-Hydroxyethyl)-4-methylthiazole. Thiamine + H2O <=> 4-Amino-5-hydroxymethyl-2-methylpyrimidine + 5-(2-Hydroxyethyl)-4-methylthiazole + H+ (R02133, EC 3.5.99.2). Catalysed by hydroxymethylpyrimidine/phosphomethylpyrimidine kinase / thiaminase: GLOTRDRAFT_82113.
4-Amino-5-aminomethyl-2-methylpyrimidine => 4-Amino-5-hydroxymethyl-2-methylpyrimidine. 4-Amino-5-aminomethyl-2-methylpyrimidine + H2O <=> 4-Amino-5-hydroxymethyl-2-methylpyrimidine + Ammonia (R09993, EC 3.5.99.2). Catalysed by hydroxymethylpyrimidine/phosphomethylpyrimidine kinase / thiaminase: GLOTRDRAFT_82113.
[Enzyme]-cysteine + L-Cysteine => [Enzyme]-S-sulfanylcysteine. [Enzyme]-cysteine + L-Cysteine <=> [Enzyme]-S-sulfanylcysteine + L-Alanine (R07460, EC 2.8.1.7). Catalysed by cysteine desulfurase: GLOTRDRAFT_36092.

Modules complete in this genome
Thiamine biosynthesis, pyridoxal-5P => TMP/thiamine/TPP (M00898)
